Pathway: Phosphonate and phosphinate metabolism - Cucurbita pepo subsp. pepo (vegetable marrow)
KEGG pathway cpep00440
Organism: Cucurbita pepo subsp. pepo (vegetable marrow) (Eukaryotes > Plants > Eudicots > Cucumber family)
Projected from a reference pathway through KEGG orthologs, so not all of it need apply to this organism.
Class: Metabolism > Metabolism of other amino acids

[Reactions]
2-Aminoethylphosphonate => CMP-2-aminoethylphosphonate. CTP + 2-Aminoethylphosphonate <=> Diphosphate + CMP-2-aminoethylphosphonate (R04247, EC 2.7.7.14). Catalysed by ethanolamine-phosphate cytidylyltransferase: 111779939, 111793928, PECT1 (111799962).
CMP-2-aminoethylphosphonate => Diacylglyceryl-2-aminoethylphosphonate. CMP-2-aminoethylphosphonate + 1,2-Diacyl-sn-glycerol <=> CMP + Diacylglyceryl-2-aminoethylphosphonate (R04920, EC 2.7.8.1). Catalysed by ethanolaminephosphotransferase: 111776350, 111809403, 111811337.
N-Trimethyl-2-aminoethylphosphonate => CMP-N-trimethyl-2-aminoethylphosphonate. CTP + N-Trimethyl-2-aminoethylphosphonate <=> Diphosphate + CMP-N-trimethyl-2-aminoethylphosphonate (R02590, EC 2.7.7.15). Catalysed by choline-phosphate cytidylyltransferase: 111787987, 111797159.
